MapMan bin: Nutrient uptake > nitrogen assimilation > glutamate deamination > glutamate dehydrogenase
Species: Chenopodium quinoa
Database: MapMan bin assignment (MapMan store resource 546)
Identifier: 25.1.5.1
Parent bin: Nutrient uptake > nitrogen assimilation > glutamate deamination

Genes assigned to this bin (4):
- aur62023909-ra
- aur62032053-ra
- aur62032691-ra
- aur62038337-ra
